MapMan bin: Solute transport > primary active transport > ABC superfamily > ABC2 family > subfamily ABCG transporter
Species: Aegilops tauschii
Database: MapMan bin assignment (PLAZA 5.0)
Identifier: 24.1.3.2.2
Parent bin: Solute transport > primary active transport > ABC superfamily > ABC2 family

Genes assigned to this bin (44):
AET6Gv20961700, AET5Gv21245200, AET2Gv20255500, AET3Gv20677000, AET1Gv20587600, AET5Gv20589100, AET2Gv20221200, AET7Gv20951400, AET6Gv20358300, AET4Gv20196600, AET5Gv20459700, AET1Gv20125800, AET4Gv20667900, AET2Gv20087700, AET7Gv20657900, AET4Gv20516600, AET7Gv21364000, AET3Gv21096200, AET3Gv20537600, AET3Gv20652100, AET4Gv20887500, AET7Gv21172900, AET7Gv20269200, AET5Gv20224600, AET5Gv20589800,
AET6Gv20277300, AET3Gv20796400, AET1Gv20315400, AET7Gv20908100, AET1Gv20423600, AET2Gv20081300, AET5Gv20401700, AET7Gv20473600, AET2Gv20837000, AET5Gv21030200, AET3Gv20544800, AET7Gv20927600, AET7Gv20843000, AET3Gv20041600, AET3Gv20269200, AET6Gv20447700, AET1Gv20362700, AET2Gv21273600, AET7Gv20194300
